Organism: Rhodotorula taiwanensis. Proteins placed by automatic annotation (unreviewed entries).

Other members. Genes: BMF94_3129 (A0A2S5BA03), BMF94_1815 (A0A2S5BEL1)

Pathway: selenocysteinyl-tRNA(Sec) biosynthesis (aminoacyl-trna biosynthesis) in Rhodotorula taiwanensis.
